# Bacterial secretion system - Aneurinibacillus soli
KEGG pathway asoc03070
Organism: Aneurinibacillus soli (Prokaryotes > Bacteria > Bacilli > Aneurinibacillus)
The steps and any description are KEGG's general ones. This genome's genes are matched to them by orthology.
Class: Environmental Information Processing > Membrane transport

Gram-negative bacteria secrete a wide range of proteins whose functions include biogenesis of organelles, such as pilli and flagella, nutrient acquisition, virulence, and efflux of drugs and other toxins. Six distinct secretion systems have been shown to mediate protein export through the inner and outer membranes of Gram-negative bacteria. These pathways are highly conserved throughout the Gram-negative bacterial species. In Gram-positive bacteria, secreted proteins are commonly translocated across the single membrane by the Sec pathway or the two-arginine (Tat) pathway.

Genes:
  apxIB (CB4_02163): Toxin RTX-I translocation ATP-binding protein [K11004]
  pulG (CB4_02255): Type II secretion system protein G precursor [K02456]
  epsE_1 (CB4_01537): Type II secretion system protein E [K02454; EC 7.4.2.8]
  CB4_01201: bifunctional preprotein translocase subunit SecD/SecF [K03072]
  CB4_01202: preprotein translocase subunit SecF [K03074]
  CB4_00237: preprotein translocase subunit SecE [K03073]
  CB4_00778: preprotein translocase subunit SecG [K03075]
  CB4_00174: preprotein translocase subunit SecY [K03076]
  CB4_01196: preprotein translocase subunit YajC [K03210]
  misCA (CB4_00387): Membrane protein insertase MisCA precursor [K03217]
  CB4_00703: preprotein translocase subunit SecA [K03070; EC 7.4.2.8]
  ftsY (CB4_01743): Signal recognition particle receptor FtsY [K03110]
  ffh (CB4_01745): Signal recognition particle protein [K03106; EC 3.6.5.4]
